Organism: Rhodobacter sphaeroides 2.4.1
Source: GCF_000012905Cyc 28.1 (computationally predicted pathway/genome database)

Steps:
1. (2E,6E)-farnesyl diphosphate + 8 3-methylbut-3-en-1-yl diphosphate => di-trans,octa-cis-undecaprenyl diphosphate + 8 diphosphate (EC 2.5.1.31)
   enzyme: Undecaprenyl pyrophosphate synthetase, encoded by uppS (RSP_2707)
2. di-trans,octa-cis-undecaprenyl diphosphate + H2O => H+ + di-trans,octa-cis-undecaprenyl phosphate + phosphate (EC 3.6.1.27)
   enzyme: Undecaprenyl-diphosphatase, encoded by uppP (RSP_1150)

Genes (2): uppS, uppP

The pathway described above is: di-trans,poly-cis-undecaprenyl phosphate biosynthesis

Identifier: PWY-5785
Pathway class: Lipid Anchor Biosynthesis; Polyprenyl Biosynthesis
Linked pathways: (2E,6E)-farnesyl diphosphate -> trans, trans-farnesyl diphosphate biosynthesis
Evidence: computational
